Organism: Triticum dicoccoides
Source: MapMan bin assignment (PLAZA 5.0)

Genes assigned to this bin (2):
- TRIDC3BG044750
- LOC119268797 (katanin p60 ATPase-containing subunit A1-like)

MapMan bin: Cell cycle organisation > cytokinesis > phragmoplast disassembly > Katanin ATP-dependent microtubule severing complex > catalytic component
Identifier: 13.4.4.2.1
Parent bin: Cell cycle organisation > cytokinesis > phragmoplast disassembly > Katanin ATP-dependent microtubule severing complex
